Valine degradation

Organism: Ananas comosus
Source: Plant Reactome R-ACO-1119479; GO: L-valine catabolic process (GO:0006574)

Inferred computationally, by protein orthology, from the curated rice pathway; names of forms and residue numbers follow that pathway's proteins.

Part of: Amino acid catabolism

Steps in order:

1. Conversion of L-Val to KIV
Reaction: 2OG + L-Val → KIV + L-Glu
Compartment: mitochondrial matrix
Catalyst: LOC109720973, branched-chain-amino-acid:2-oxoglutarate transaminase activity (EC 2.6.1.42)
Where:
  2OG = 2-oxoglutarate(2-)
  L-Val = L-valine zwitterion
  KIV = 3-methyl-2-oxobutanoate
  L-Glu = L-glutamate(1-)
Next: step 2

2. Conversion of KIV to ISB-CoA
Reaction: CoA-SH + KIV + NAD+ → CO2 + ISB-CoA + NADH
Compartment: mitochondrial matrix
Catalyst: 2-oxoisovalerate dehydrogenase, obsolete branched-chain alpha-keto acid dehydrogenase activity (EC 1.2.1.25)
Where:
  CoA-SH = coenzyme A(4-)
  ISB-CoA = isobutyryl-CoA(4-)
  2-oxoisovalerate dehydrogenase = complex of Ghost homologue of 2-oxoisovalerate dehydrogenase alpha subunit, Aco008784.1.path1
Next: step 3

3. Conversion of ISB-CoA to MACR-CoA
Reaction: FAD + ISB-CoA → FADH2 + MACR-CoA
Compartment: mitochondrial matrix
Catalyst: Aco011033.1.path1, 3-methylbutanoyl-CoA dehydrogenase activity (EC 1.3.8.4)
Where:
  MACR-CoA = methacrylyl-CoA(4-)
Next: step 4

4. Conversion of MACR-CoA to 3-hydroxy-isobutyryl-CoA
Reaction: H2O + MACR-CoA → 3-hydroxy-isobutyryl-CoA
Compartment: mitochondrial matrix
Catalyst: LOC109713756, enoyl-CoA hydratase activity (EC 4.2.1.17)
Where:
  3-hydroxy-isobutyryl-CoA = 3-hydroxy-2-methylpropanoyl-CoA
Next: step 5

5. Conversion of 3-hydroxy-isobutyryl-CoA to 3-hydroxy-isobutyrate
Reaction: H2O + 3-hydroxy-isobutyryl-CoA → 3-hydroxy-isobutyrate + CoA-SH
Compartment: mitochondrial matrix
Catalyst: Aco012065.1.path1, 3-hydroxyisobutyryl-CoA hydrolase activity (EC 3.1.2.4)
Where:
  3-hydroxy-isobutyrate = 3-hydroxyisobutyric acid
Next: step 6

6. Conversion of 3-hydroxy-isobutyrate to methylmalonate-semialdehyde
Reaction: 3-hydroxy-isobutyrate + NAD+ → NADH + methylmalonate-semialdehyde
Compartment: mitochondrial matrix
Catalyst: Aco008417.1.path1 [mitochondrial inner membrane], 3-hydroxyisobutyrate dehydrogenase activity (EC 1.1.1.31)
Where:
  methylmalonate-semialdehyde = (S)-methylmalonate semialdehyde
Next: step 7

7. Conversion of methylmalonate-semialdehyde to Propionyl-CoA
Reaction: methylmalonate-semialdehyde + CoA-SH + NAD+ → PROP-CoA + CO2 + NADH
Compartment: mitochondrial matrix
Catalyst: Aco017439.1.path1, methylmalonate-semialdehyde dehydrogenase (acylating, NAD+) activity (EC 1.2.1.27)
Where:
  PROP-CoA = propionyl-CoA(4-)

Members (7): Aco008417.1.path1, Aco008784.1.path1, Aco011033.1.path1, Aco012065.1.path1, Aco017439.1.path1, LOC109713756, LOC109720973